L-lysine biosynthesis via DAP pathway in Ureibacillus acetophenoni

Class: Amino-acid biosynthesis. Proteins placed by automatic annotation (unreviewed entries).

Sub-pathway: (S)-tetrahydrodipicolinate from L-aspartate
Step 1 of 4: aspartate kinase (EC 2.7.2.4). Genes: SAMN05877842_103231 (A0A285U6K8), SAMN05877842_102417 (A0A285U7G2)
  L-aspartate + ATP = 4-phospho-L-aspartate + ADP [RHEA:23776]
Step 2 of 4: aspartate-semialdehyde dehydrogenase (EC 1.2.1.11). Genes: asd (SAMN05877842_101536, A0A285U175)
  L-aspartate 4-semialdehyde + phosphate + NADP(+) = 4-phospho-L-aspartate + NADPH + H(+) [RHEA:24284]
Step 3 of 4: 4-hydroxy-tetrahydrodipicolinate synthase (EC 4.3.3.7). Genes: dapA (SAMN05877842_101537, A0A285U1S1), dapA (SAMN05877842_108124, A0A285UFS4)
  L-aspartate 4-semialdehyde + pyruvate = (2S,4S)-4-hydroxy-2,3,4,5-tetrahydrodipicolinate + H2O + H(+) [RHEA:34171]
Step 4 of 4: 4-hydroxy-tetrahydrodipicolinate reductase (EC 1.17.1.8). Genes: dapB (SAMN05877842_103309, A0A285U6X1)
  (S)-2,3,4,5-tetrahydrodipicolinate + NAD(+) + H2O = (2S,4S)-4-hydroxy-2,3,4,5-tetrahydrodipicolinate + NADH + H(+) [RHEA:35323]
  (S)-2,3,4,5-tetrahydrodipicolinate + NADP(+) + H2O = (2S,4S)-4-hydroxy-2,3,4,5-tetrahydrodipicolinate + NADPH + H(+) [RHEA:35331]

Sub-pathway: DL-2,6-diaminopimelate from (S)-tetrahydrodipicolinate
Step 1 of 1: diaminopimelate dehydrogenase (EC 1.4.1.16). Genes: SAMN05877842_11472 (A0A285UMM1)
  meso-2,6-diaminopimelate + NADP(+) + H2O = (S)-2-amino-6-oxoheptanedioate + NH4(+) + NADPH + H(+) [RHEA:13561]

Sub-pathway: LL-2,6-diaminopimelate from (S)-tetrahydrodipicolinate (acetylase route)
Step 1 of 3: tetrahydrodipicolinate N-acetyltransferase (EC 2.3.1.89). Genes: dapH (SAMN05877842_101297, A0A285U0B6)
  (S)-2,3,4,5-tetrahydrodipicolinate + acetyl-CoA + H2O = L-2-acetamido-6-oxoheptanedioate + CoA [RHEA:13085]
Step 3 of 3: N-acetyldiaminopimelate deacetylase (EC 3.5.1.47). Genes: SAMN05877842_101298 (A0A285TZV1)
  N-acetyl-(2S,6S)-2,6-diaminopimelate + H2O = (2S,6S)-2,6-diaminopimelate + acetate [RHEA:20405]

Sub-pathway: DL-2,6-diaminopimelate from LL-2,6-diaminopimelate
Step 1 of 1: diaminopimelate epimerase (EC 5.1.1.7). Genes: dapF (SAMN05877842_103206, A0A285U663)
  (2S,6S)-2,6-diaminopimelate = meso-2,6-diaminopimelate [RHEA:15393]

Sub-pathway: L-lysine from DL-2,6-diaminopimelate
Step 1 of 1: diaminopimelate decarboxylase (EC 4.1.1.20). Genes: lysA (SAMN05877842_10433, A0A285U8H0)
  meso-2,6-diaminopimelate + H(+) = L-lysine + CO2 [RHEA:15101]
